Cell wall organisation > sporopollenin > biosynthesis > hydroxyalkyl alpha-pyrone synthase
Physcomitrium patens, MapMan bin assignment (PLAZA 5.0)

Identifier: 21.8.1.5
Parent bin: Cell wall organisation > sporopollenin > biosynthesis

Genes assigned to this bin (1):
- LOC112273644 (type III polyketide synthase B)
